Cysteine and methionine metabolism - Clostridium scindens
KEGG pathway csci00270
Organism: Clostridium scindens (Prokaryotes > Bacteria > Clostridia > Lachnoclostridium)
The steps and any description are KEGG's general ones. This genome's genes are matched to them by orthology.
Class: Metabolism > Amino acid metabolism

Cysteine and methionine are sulfur-containing amino acids. Cysteine is synthesized from serine through different pathways in different organism groups. In bacteria and plants, cysteine is converted from serine (via acetylserine) by transfer of hydrogen sulfide. In animals, methionine-derived homocysteine is used as sulfur source and its condensation product with serine (cystathionine) is converted to cysteine. Cysteine is metabolized to pyruvate in multiple routes. Methionine is an essential amino acid, which animals cannot synthesize. In bacteria and plants, methionine is synthesized from aspartate. S-Adenosylmethionine (SAM), synthesized from methionine and ATP, is a methyl group donor in many important transfer reactions including DNA methylation for regulation of gene expression. SAM may also be used to regenerate methionine in the methionine salvage pathway.

Cysteine biosynthesis, serine => cysteine (module M00021, complete in this genome)
1. L-Serine <=> O-Acetyl-L-serine. L-Serine + Acetyl-CoA <=> O-Acetyl-L-serine + CoA (R00586, EC 2.3.1.30). Catalysed by serine O-acetyltransferase: cysE (HDCHBGLK_03334).
2. O-Acetyl-L-serine + Hydrogen sulfide => L-Cysteine. O-Acetyl-L-serine + Hydrogen sulfide <=> L-Cysteine + Acetate (R00897, EC 2.5.1.47). Catalysed by cysteine synthase: cysK (HDCHBGLK_00171), cysK1 (HDCHBGLK_02429).

Methionine biosynthesis, aspartate => homoserine => methionine (module M00017, partly present)
1. L-Aspartate => 4-Phospho-L-aspartate. ATP + L-Aspartate <=> ADP + 4-Phospho-L-aspartate (R00480, EC 2.7.2.4). Catalysed by aspartate kinase: lysC_1 (HDCHBGLK_00025), yclM (HDCHBGLK_03060), lysC_2 (HDCHBGLK_03727).
2. 4-Phospho-L-aspartate => L-Aspartate 4-semialdehyde. L-Aspartate 4-semialdehyde + Orthophosphate + NADP+ <=> 4-Phospho-L-aspartate + NADPH + H+ (R02291, EC 1.2.1.11). Catalysed by aspartate-semialdehyde dehydrogenase: asd (HDCHBGLK_03225).
3. L-Aspartate 4-semialdehyde <=> L-Homoserine. L-Homoserine + NAD+ <=> L-Aspartate 4-semialdehyde + NADH + H+ (R01773, EC 1.1.1.3). Catalysed by homoserine dehydrogenase: hom_1 (HDCHBGLK_00027), hom_2 (HDCHBGLK_03404). Alternatively: L-Homoserine + NADP+ <=> L-Aspartate 4-semialdehyde + NADPH + H+ (R01775, EC 1.1.1.3). Catalysed by homoserine dehydrogenase: hom_1, hom_2.
4. L-Homoserine <=> O-Succinyl-L-homoserine. Succinyl-CoA + L-Homoserine <=> CoA + O-Succinyl-L-homoserine (R01777, EC 2.3.1.46). Catalysed by homoserine O-succinyltransferase/O-acetyltransferase: metA (HDCHBGLK_03308).
5. O-Succinyl-L-homoserine => L-Cystathionine. Reaction R03260. No gene is listed for this step.
6. From the product of step 3: L-Homoserine => O-Phospho-L-homoserine. Reaction R01771. No gene is listed for this step.
7. O-Phospho-L-homoserine => L-Cystathionine. Reaction R13363. No gene is listed for this step.
8. L-Cystathionine => L-Homocysteine. L-Cystathionine + H2O <=> L-Homocysteine + Ammonia + Pyruvate (R01286, EC 4.4.1.13). Catalysed by cysteine-S-conjugate beta-lyase: patB (HDCHBGLK_00945).
9. L-Homocysteine => L-Methionine. 5-Methyltetrahydrofolate + L-Homocysteine <=> Tetrahydrofolate + L-Methionine (R00946, EC 2.1.1.13). Catalysed by 5-methyltetrahydrofolate--homocysteine methyltransferase: metH_3 (HDCHBGLK_03097).

Cysteine biosynthesis, methionine => cysteine (module M00609, partly present)
1. L-Methionine => S-Adenosyl-L-methionine. Orthophosphate + Diphosphate + S-Adenosyl-L-methionine <=> ATP + L-Methionine + H2O (R00177, EC 2.5.1.6). Catalysed by S-adenosylmethionine synthetase: metK (HDCHBGLK_00900).
2. S-Adenosyl-L-methionine => S-Adenosyl-L-homocysteine. Reaction R10404. No gene is listed for this step.
3. S-Adenosyl-L-homocysteine => S-Ribosyl-L-homocysteine. S-Adenosyl-L-homocysteine + H2O <=> S-Ribosyl-L-homocysteine + Adenine (R00194, EC 3.2.2.9). Catalysed by adenosylhomocysteine nucleosidase: mtnN (HDCHBGLK_01013).
4. S-Ribosyl-L-homocysteine => L-Homocysteine. S-Ribosyl-L-homocysteine <=> (S)-4,5-Dihydroxypentane-2,3-dione + L-Homocysteine (R01291, EC 4.4.1.21). Catalysed by S-ribosylhomocysteine lyase: luxS (HDCHBGLK_03274).
5. L-Homocysteine => L-Cystathionine. Reaction R10305. No gene is listed for this step.
6. L-Cystathionine <=> L-Cysteine. Reaction R01001. No gene is listed for this step.

Further reactions
* 5'-Methylthioadenosine => 5-Methylthio-D-ribose. 5'-Methylthioadenosine + H2O <=> Adenine + 5-Methylthio-D-ribose (R01401, EC 3.2.2.9). Catalysed by adenosylhomocysteine nucleosidase: mtnN.
* 5-Methylthio-D-ribose => S-Methyl-5-thio-D-ribose 1-phosphate. ATP + 5-Methylthio-D-ribose <=> ADP + S-Methyl-5-thio-D-ribose 1-phosphate (R04143, EC 2.7.1.100). Catalysed by 5-methylthioribose kinase: mtnK (HDCHBGLK_02236).
* 5'-Methylthioadenosine => S-Methyl-5-thio-D-ribose 1-phosphate. 5'-Methylthioadenosine + Orthophosphate <=> Adenine + S-Methyl-5-thio-D-ribose 1-phosphate (R01402, EC 2.4.2.28). Catalysed by purine-nucleoside/S-methyl-5'-thioadenosine phosphorylase / adenosine deaminase: yfiH (HDCHBGLK_03233).
* S-Methyl-5-thio-D-ribose 1-phosphate <=> S-Methyl-5-thio-D-ribulose 1-phosphate (R04420, EC 5.3.1.23). Catalysed by methylthioribose-1-phosphate isomerase: mtnA (HDCHBGLK_02237).
* S-Adenosyl-L-methionine => S-Adenosyl-L-homocysteine. S-Adenosyl-L-methionine + DNA cytosine <=> S-Adenosyl-L-homocysteine + 5-Methylcytosine in DNA (R04858, EC 2.1.1.37). Catalysed by DNA (cytosine-5)-methyltransferase 1: hpaIIM (HDCHBGLK_01929), hhaIM_1 (HDCHBGLK_02072).
* Methanethiol => L-Methionine. O-Acetyl-L-homoserine + Methanethiol <=> L-Methionine + Acetate (R00651, EC 2.5.1.49). Catalysed by O-acetylhomoserine (thiol)-lyase: mgl_1 (HDCHBGLK_02428), mgl_2 (HDCHBGLK_02939).
* L-Homoserine => O-Acetyl-L-homoserine. Acetyl-CoA + L-Homoserine <=> CoA + O-Acetyl-L-homoserine (R01776, EC 2.3.1.31). Catalysed by homoserine O-succinyltransferase/O-acetyltransferase: metA.
* O-Acetyl-L-homoserine => L-Homocysteine. O-Acetyl-L-homoserine + Hydrogen sulfide <=> L-Homocysteine + Acetate (R01287, EC 2.5.1.49). Catalysed by O-acetylhomoserine (thiol)-lyase: mgl_1, mgl_2.
* O-Acetyl-L-homoserine => L-Homocysteine. O-Acetyl-L-homoserine + Thiosulfate + Thioredoxin + H+ <=> L-Homocysteine + Sulfite + Thioredoxin disulfide + Acetate (R02026). Catalysed by O-acetylhomoserine (thiol)-lyase: mgl_1, mgl_2.
* 2-Oxobutanoate <=> (S)-2-Aminobutanoate. (S)-2-Aminobutanoate + 2-Oxoglutarate <=> 2-Oxobutanoate + L-Glutamate (R10991, EC 2.6.1.42). Catalysed by branched-chain amino acid aminotransferase: ilvE (HDCHBGLK_03393).
* L-Cysteine <=> Pyruvate. L-Cysteine + H2O <=> Hydrogen sulfide + Pyruvate + Ammonia (R00782, EC 4.4.1.13). Catalysed by cysteine-S-conjugate beta-lyase: patB.
* 3-Sulfino-L-alanine => 3-Sulfinylpyruvate. 3-Sulfino-L-alanine + 2-Oxoglutarate <=> 3-Sulfinylpyruvate + L-Glutamate (R02619, EC 2.6.1.1). Catalysed by aspartate aminotransferase: HDCHBGLK_03170; aspartate aminotransferase: aspC (HDCHBGLK_02333).
* Mercaptopyruvate => Pyruvate. Mercaptopyruvate + Thioredoxin <=> Hydrogen sulfide + Pyruvate + Thioredoxin disulfide (R03105, EC 2.8.1.2). Catalysed by thiosulfate/3-mercaptopyruvate sulfurtransferase: HDCHBGLK_01895.
* L-Cysteine <=> Mercaptopyruvate. L-Cysteine + 2-Oxoglutarate <=> Mercaptopyruvate + Glutamate (R00896, EC 2.6.1.1). Catalysed by aspartate aminotransferase: HDCHBGLK_03170; aspartate aminotransferase: aspC.
* L-Cysteate <=> 3-Sulfopyruvate. L-Cysteate + 2-Oxoglutarate <=> 3-Sulfopyruvate + L-Glutamate (R02433, EC 2.6.1.1). Catalysed by aspartate aminotransferase: HDCHBGLK_03170; aspartate aminotransferase: aspC.
* L-Cystine => Thiocysteine. L-Cystine + H2O <=> Pyruvate + Ammonia + Thiocysteine (R02408, EC 4.4.1.13). Catalysed by cysteine-S-conjugate beta-lyase: patB.
* L-Serine => Dehydroalanine. L-Serine <=> Dehydroalanine + H2O (R00590, EC 4.3.1.17). Catalysed by L-serine dehydratase: sdhA (HDCHBGLK_00625), sdhB (HDCHBGLK_00626).
* O-Phospho-L-serine <=> 3-Phosphonooxypyruvate. O-Phospho-L-serine + 2-Oxoglutarate <=> 3-Phosphonooxypyruvate + L-Glutamate (R04173, EC 2.6.1.52). Catalysed by phosphoserine aminotransferase: serC (HDCHBGLK_02850).
* 3-Phosphonooxypyruvate <=> 3-Phospho-D-glycerate. 3-Phospho-D-glycerate + NAD+ <=> 3-Phosphonooxypyruvate + NADH + H+ (R01513, EC 1.1.1.95). Catalysed by D-3-phosphoglycerate dehydrogenase / 2-oxoglutarate reductase: yoaD_1 (HDCHBGLK_00750), yoaD_2 (HDCHBGLK_00752), yoaD_3 (HDCHBGLK_02238), serA (HDCHBGLK_02851).
* O-Phospho-L-serine => L-Cysteine. O-Phospho-L-serine + Hydrogen sulfide <=> L-Cysteine + Orthophosphate (R07274, EC 2.5.1.47). Catalysed by cysteine synthase: cysK, cysK1.

Modules complete in this genome
* Cysteine biosynthesis, serine => cysteine (M00021)
